A KEGG organism pathway
Organism: Litchfieldia suaedae (Prokaryotes > Bacteria > Bacilli > Litchfieldia)
Derived from the reference map by orthology, which does not show that the pathway is active here.

[Reactions]
* UDP-alpha-D-galactose <=> UDP-glucose. UDP-glucose <=> UDP-alpha-D-galactose (R00291, EC 5.1.3.2). Catalysed by UDP-glucose 4-epimerase: galE (IM538_16990), galE (IM538_21945).
* D-Galactonate => 2-Dehydro-3-deoxy-D-galactonate. D-Galactonate <=> 2-Dehydro-3-deoxy-D-galactonate + H2O (R03033, EC 4.2.1.6). Catalysed by galactonate dehydratase: dgoD (IM538_03615).
* D-Tagatose 6-phosphate <=> D-Tagatose 1,6-bisphosphate. D-Tagatose 6-phosphate + ATP <=> D-Tagatose 1,6-bisphosphate + ADP (R03236, EC 2.7.1.11). Catalysed by 6-phosphofructokinase 1: pfkA (IM538_18700).
* D-Tagatose 6-phosphate <=> D-Tagatose 1,6-bisphosphate. CTP + D-Tagatose 6-phosphate <=> CDP + D-Tagatose 1,6-bisphosphate (R03237, EC 2.7.1.11). Catalysed by 6-phosphofructokinase 1: pfkA.
* D-Tagatose 6-phosphate <=> D-Tagatose 1,6-bisphosphate. UTP + D-Tagatose 6-phosphate <=> UDP + D-Tagatose 1,6-bisphosphate (R03238, EC 2.7.1.11). Catalysed by 6-phosphofructokinase 1: pfkA.
* D-Tagatose 6-phosphate <=> D-Tagatose 1,6-bisphosphate. ITP + D-Tagatose 6-phosphate <=> IDP + D-Tagatose 1,6-bisphosphate (R03239, EC 2.7.1.11). Catalysed by 6-phosphofructokinase 1: pfkA.
* alpha-D-Glucose <=> alpha-D-Glucose 6-phosphate. ATP + alpha-D-Glucose <=> ADP + alpha-D-Glucose 6-phosphate (R01786, EC 2.7.1.2). Catalysed by glucokinase: IM538_17155.
* Sucrose => D-Glucose + D-Fructose. Sucrose + H2O <=> D-Fructose + D-Glucose (R00801, EC 3.2.1.10, 3.2.1.20, 3.2.1.26). Catalysed by oligo-1,6-glucosidase: IM538_03755; alpha-glucosidase: IM538_23030; beta-fructofuranosidase: IM538_12135.
* Raffinose => Melibiose. Raffinose + H2O <=> Melibiose + D-Fructose (R02410, EC 3.2.1.26). Catalysed by beta-fructofuranosidase: IM538_12135.
* Stachyose => D-Gal alpha 1->6D-Gal alpha 1->6D-Glucose. Stachyose + H2O <=> D-Gal alpha 1->6D-Gal alpha 1->6D-Glucose + D-Fructose (R03635, EC 3.2.1.26). Catalysed by beta-fructofuranosidase: IM538_12135.
* D-Glucose 1-phosphate <=> UDP-glucose. UTP + D-Glucose 1-phosphate <=> Diphosphate + UDP-glucose (R00289, EC 2.7.7.9). Catalysed by UTP--glucose-1-phosphate uridylyltransferase: galU (IM538_17000), galU (IM538_21340).
* D-Glucose 1-phosphate <=> alpha-D-Glucose 6-phosphate (R00959, EC 5.4.2.2). Catalysed by phosphoglucomutase: IM538_03780.

This pathway is Galactose metabolism - Litchfieldia suaedae.
KEGG pathway csua00052
Class: Metabolism > Carbohydrate metabolism
